One subsystem of EMBL GEMs Pseudodesulfovibrio piezophilus C1TLV30 type strain C1TLV30, a genome-scale metabolic model of Pseudodesulfovibrio piezophilus C1TLV30 type strain C1TLV30: 82 reactions and 51 genes.
The model file names no subsystems; reactions are grouped by the subsystem or pathway that their identifiers have in BiGG, VMH, KEGG or MetaCyc, so a group may be only a fragment of its pathway.

- AMP + ATP <-> 2 ADP in the cytosol. Adenylate kinase (EC 2.7.4.3), encoded by WP_015414011.1.
- AMP + GTP <-> ADP + GDP in the cytosol. Adentylate kinase (GTP) (EC 2.7.4.4), encoded by WP_015414011.1.
- ATP -> CAMP + Diphosphate in the cytosol. Adenylate cyclase (EC 4.6.1.1), encoded by WP_015416107.1 or WP_015416259.1 or WP_015416406.1.
- CAMP + H2O -> AMP + H+ in the cytosol. 3',5'-cyclic-nucleotide phosphodiesterase (EC 3.1.4.53), encoded by WP_015414714.1.
- 2 ATP + H+ -> P1,P4-Bis(5'-adenosyl) tetraphosphate + Diphosphate in the cytosol. Ap4A synthetase (EC 2.7.7), encoded by WP_041720526.1.
- P1,P4-Bis(5'-adenosyl) tetraphosphate + H2O -> 2 ADP + 2 H+ in the cytosol. Ap4A hydrolase (EC 3.6.1.41), encoded by WP_015415449.1.
- ATP + H+ + H2O -> ITP + Ammonium in the cytosol. ATP amine hydrolysis (spontaneous) (EC 3.5.4.18), spontaneous (no gene).
- AMP + ITP <-> ADP + IDP in the cytosol. Adentylate kinase (ITP), encoded by WP_015414011.1.
- H2O + ITP -> H+ + IMP + Diphosphate in the cytosol. Nucleoside triphosphate pyrophosphorylase (itp) (EC 3.6.1.8), encoded by WP_015413910.1 or WP_015415021.1.
- H2O + IMP -> Inosine + Phosphate in the cytosol. 5'-nucleotidase (IMP) (EC 3.1.3.5), encoded by WP_015413780.1.
- Inosine + Phosphate <-> Hypoxanthine + Alpha-D-Ribose 1-phosphate in the cytosol. Purine-nucleoside phosphorylase (Inosine) (EC 2.4.2.15), encoded by WP_015413555.1.
- H2O + Hypoxanthine + NAD+ -> H+ + NADH + Xanthine in the cytosol. Hypoxanthine dehydrogenase (EC 1.17.1.4), encoded by WP_015415151.1 or (WP_015414468.1 and WP_015414470.1 and WP_015414471.1) or (WP_015414469.1 and WP_015414470.1 and WP_015414471.1).
- Phosphate + Xanthosine <-> Alpha-D-Ribose 1-phosphate + Xanthine in the cytosol. Purine-nucleoside phosphorylase (Xanthosine) (EC 2.4.2.1), encoded by WP_015413555.1.
- Adenosine + Phosphate <-> Adenine + Alpha-D-Ribose 1-phosphate in the cytosol. Purine-nucleoside phosphorylase (Adenosine) (EC 2.4.2.1), encoded by WP_015413555.1.
- Adenine + 5-Phospho-alpha-D-ribose 1-diphosphate -> AMP + Diphosphate in the cytosol. Adenine phosphoribosyltransferase (EC 2.4.2.8), encoded by WP_015413821.1.
- Deoxyadenosine + Phosphate <-> 2-Deoxy-D-ribose 1-phosphate + Adenine in the cytosol. Purine-nucleoside phosphorylase (Deoxyadenosine) (EC 2.4.2.1), encoded by WP_015413555.1.
- Deoxyguanosine + Phosphate <-> 2-Deoxy-D-ribose 1-phosphate + Guanine in the cytosol. Purine-nucleoside phosphorylase (Deoxyguanosine) (EC 2.4.2.4), encoded by WP_015413555.1.
- Deoxyinosine + Phosphate <-> 2-Deoxy-D-ribose 1-phosphate + Hypoxanthine in the cytosol. Purine-nucleoside phosphorylase (Deoxyinosine) (EC 2.4.2.4), encoded by WP_015413555.1.
- Phosphate + Thymidine <-> 2-Deoxy-D-ribose 1-phosphate + Thymine in the cytosol. Thymidine phosphorylase (EC 2.4.2.4), no gene assigned.
- Hypoxanthine + 5-Phospho-alpha-D-ribose 1-diphosphate -> IMP + Diphosphate in the cytosol. Hypoxanthine phosphoribosyltransferase (Hypoxanthine) (EC 2.4.2.8), encoded by WP_015413526.1 or WP_015415829.1.
- Guanine + 5-Phospho-alpha-D-ribose 1-diphosphate -> GMP + Diphosphate in the cytosol. Guanine phosphoribosyltransferase (EC 2.4.2.8), encoded by WP_015413526.1 or WP_015413821.1 or WP_015415829.1.
- ATP + GMP <-> ADP + GDP in the cytosol. Guanylate kinase (GMP:ATP) (EC 2.7.4.8), encoded by WP_015416518.1.
- GMP + H2O -> Guanosine + Phosphate in the cytosol. 5'-nucleotidase (GMP) (EC 3.1.3.5), encoded by WP_015413780.1.
- Guanosine + Phosphate <-> Guanine + Alpha-D-Ribose 1-phosphate in the cytosol. Purine-nucleoside phosphorylase (Guanosine) (EC 2.4.2.15), encoded by WP_015413555.1.
- H2O + NAD+ + Xanthine -> H+ + NADH + Urate in the cytosol. Xanthine dehydrogenase (EC 1.17.1.4), encoded by WP_015415151.1 or (WP_015414468.1 and WP_015414470.1 and WP_015414471.1) or (WP_015414469.1 and WP_015414470.1 and WP_015414471.1).
- 5-Phospho-alpha-D-ribose 1-diphosphate + Xanthine -> Diphosphate + Xanthosine 5'-phosphate in the cytosol. Xanthine phosphoribosyltransferase (EC 2.4.2.8), encoded by WP_015413526.1.
- H2O + Xanthosine 5'-phosphate -> Phosphate + Xanthosine in the cytosol. 5'-nucleotidase (XMP) (EC 3.1.3.5), encoded by WP_015413780.1.
- Cytosine + H+ + H2O -> Ammonium + Uracil in the cytosol. Cytosine deaminase (EC 3.5.4.1), encoded by WP_015413850.1.
- 5-Phospho-alpha-D-ribose 1-diphosphate + Uracil -> Diphosphate + UMP in the cytosol. Uracil phosphoribosyltransferase (EC 2.4.2.9), encoded by WP_015416061.1 or WP_015416489.1.
- H2O + UMP -> Phosphate + Uridine in the cytosol. 5'-nucleotidase (UMP) (EC 3.1.3.5), encoded by WP_015413780.1 or WP_051053256.1.
- GTP + Uridine -> GDP + H+ + UMP in the cytosol. Uridine kinase (GTP:Uridine) (EC 2.7.1.48), no gene assigned.
- ATP + UMP <-> ADP + UDP in the cytosol. UMP kinase (EC 2.7.4.4), encoded by WP_015413303.1 or WP_015415073.1.
- ATP + CMP <-> ADP + CDP in the cytosol. Cytidylate kinase (CMP) (EC 2.7.4.25), encoded by WP_015415073.1.
- ATP + CDP <-> ADP + CTP in the cytosol. Nucleoside-diphosphate kinase (ATP:CDP) (EC 2.7.4.6), encoded by WP_015413810.1 or WP_015414011.1.
- CTP + H2O -> CMP + H+ + Diphosphate in the cytosol. Nucleoside triphosphate pyrophosphorylase (ctp) (EC 3.6.1.8), encoded by WP_015413415.1 or WP_015413910.1.
- CTP + Reduced thioredoxin -> DCTP + H2O + Oxidized thioredoxin in the cytosol. Ribonucleoside triphosphate reductase  CTP (EC 1.17.4.2), encoded by WP_015416094.1.
- ATP + DCDP <-> ADP + DCTP in the cytosol. Nucleoside-diphosphate kinase (ATP:dCDP) (EC 2.7.4.6), encoded by WP_015413810.1 or WP_015414011.1.
- DCTP + H2O -> DCMP + H+ + Diphosphate in the cytosol. Nucleoside triphosphate pyrophosphorylase (dctp) (EC 3.6.1.65), encoded by WP_015413415.1 or WP_015413910.1.
- ATP + DCMP <-> ADP + DCDP in the cytosol. Cytidylate kinase (dCMP) (EC 2.7.4.25), encoded by WP_015415073.1.
- DCMP + H2O -> Deoxycytidine + Phosphate in the cytosol. 5'-nucleotidase (dCMP) (EC 3.1.3.89), encoded by WP_015413780.1.
- CDP + H+ + Phosphoenolpyruvate -> CTP + Pyruvate in the cytosol. Pyruvate kinase(4) (EC 2.7.1.40), encoded by WP_015414869.1.
- CDP + Reduced thioredoxin -> DCDP + H2O + Oxidized thioredoxin in the cytosol. Ribonucleoside-diphosphate reductase (CDP) (EC 1.17.4.1), encoded by WP_015413612.1 or WP_015415811.1.
- 2 GTP -> 2 Diphosphate + Cyclic diguanosine monophosphate in the cytosol. Diguanylate cyclase, encoded by WP_015414733.1 or WP_015414751.1 or WP_015414796.1 or WP_015415228.1 or WP_015415329.1 or WP_015415698.1 or WP_015415899.1 or WP_015415932.1 or WP_015415994.1 or WP_015416200.1 or WP_051053195.1.
- GTP + H+ + H2O -> Ammonium + XTP in the cytosol. GTP amine hydrolysis (spontaneous), spontaneous (no gene).
- H2O + XTP -> H+ + Diphosphate + Xanthosine 5'-phosphate in the cytosol. Nucleoside triphosphate pyrophosphorylase (xtp) (EC 3.6.1.66), encoded by WP_015415021.1.
- H2O + 5-Phosphoguanylyl(3->5)guanosine -> 2 GMP + H+ in the cytosol. Linear diguanylate phosphodiesterase, no gene assigned.
- ATP + GDP <-> ADP + GTP in the cytosol. Nucleoside-diphosphate kinase (ATP:GDP) (EC 2.7.4.6), encoded by WP_015413810.1 or WP_015414011.1.
- ATP + UDP <-> ADP + UTP in the cytosol. Nucleoside-diphosphate kinase (ATP:UDP) (EC 2.7.4.6), encoded by WP_015413810.1 or WP_015414011.1.
- H2O + UTP -> H+ + Diphosphate + UMP in the cytosol. Nucleoside triphosphate pyrophosphorylase (utp) (EC 3.6.1.8), encoded by WP_015413910.1.
- Reduced thioredoxin + UTP -> DUTP + H2O + Oxidized thioredoxin in the cytosol. Ribonucleoside triphosphate reductase  UTP (EC 1.17.4.2), encoded by WP_015416094.1.
- DUTP + H2O -> DUMP + H+ + Diphosphate in the cytosol. DUTP diphosphatase (EC 3.6.1.23), encoded by WP_015413798.1.
- DUMP + 5,10-Methylenetetrahydrofolate -> 7,8-Dihydrofolate + DTMP in the cytosol. Thymidylate synthase (EC 2.1.1.45), encoded by WP_015416635.1.
- ATP + DTMP <-> ADP + DTDP in the cytosol. DTMP kinase (EC 2.7.4.9), encoded by WP_015413783.1.
- ATP + DTDP <-> ADP + DTTP in the cytosol. Nucleoside-diphosphate kinase (ATP:dTDP) (EC 2.7.4.6), encoded by WP_015413810.1 or WP_015414011.1.
- DTTP + H2O -> DTMP + H+ + Diphosphate in the cytosol. Nucleoside triphosphate pyrophosphorylase (dttp) (EC 3.6.1.19), encoded by WP_015413910.1.
- DTMP + H2O -> Phosphate + Thymidine in the cytosol. 5'-nucleotidase (dTMP) (EC 3.1.3.89), encoded by WP_015413780.1 or WP_051053256.1.
- ATP + DUMP <-> ADP + DUDP in the cytosol. Uridylate kinase (dUMP) (EC 2.7.4.9), encoded by WP_015413303.1.
- ATP + DUDP <-> ADP + DUTP in the cytosol. Nucleoside-diphosphate kinase (ATP:dUDP) (EC 2.7.4.6), encoded by WP_015413810.1 or WP_015414011.1.
- ATP + H+ + Nicotinate D-ribonucleotide <-> Deamino-NAD+ + Diphosphate in the cytosol. Nicotinate-nucleotide adenylyltransferase (EC 2.7.7.18), encoded by WP_015416464.1.
- CMP + H2O -> Cytidine + Phosphate in the cytosol. 5'-nucleotidase (CMP) (EC 3.1.3.91), encoded by WP_015413780.1.
- AMP + H2O -> Adenosine + Phosphate in the cytosol. 5'-nucleotidase (AMP) (EC 3.1.3.5), encoded by WP_015413780.1.
- Adenosine + H+ + H2O -> Inosine + Ammonium in the cytosol. Adenosine deaminase (EC 3.5.4.4), encoded by WP_015414473.1.
- Adenosine + ATP -> ADP + AMP + H+ in the cytosol. Adenosine kinase (EC 2.7.1.74), encoded by WP_015413507.1 or WP_015414011.1.
- GTP + H2O -> GMP + H+ + Diphosphate in the cytosol. Nucleoside triphosphate pyrophosphorylase (gtp) (EC 3.6.1.8), encoded by WP_015413415.1 or WP_015413910.1.
- ATP + H2O -> AMP + H+ + Diphosphate in the cytosol. Nucleoside triphosphate pyrophosphorylase (atp) (EC 3.6.1.8), encoded by WP_015413910.1.
- H+ + Phosphoenolpyruvate + UDP -> Pyruvate + UTP in the cytosol. Pyruvate kinase(2) (EC 2.7.1.40), encoded by WP_015414869.1.
- GDP + H+ + Phosphoenolpyruvate -> GTP + Pyruvate in the cytosol. Pyruvate kinase(3) (EC 2.7.1.40), encoded by WP_015414869.1.
- ADP + Reduced thioredoxin -> DADP + H2O + Oxidized thioredoxin in the cytosol. Ribonucleoside-diphosphate reductase (ADP) (EC 1.17.4.1), encoded by WP_015413612.1 or WP_015415811.1.
- ATP + DAMP <-> ADP + DADP in the cytosol. Deoxyadenylate kinase (EC 2.7.4.3), encoded by WP_015413710.1 or WP_015414011.1.
- ATP + DADP <-> ADP + DATP in the cytosol. Nucleoside-diphosphate kinase (ATP:dADP) (EC 2.7.4.6), encoded by WP_015413810.1 or WP_015414011.1.
- DATP + H2O -> DAMP + H+ + Diphosphate in the cytosol. Nucleoside triphosphate pyrophosphorylase (datp) (EC 3.6.1.19), encoded by WP_015413910.1.
- DAMP + H2O -> Deoxyadenosine + Phosphate in the cytosol. 5'-nucleotidase (dAMP) (EC 3.1.3.89), encoded by WP_015413780.1.
- Deoxyadenosine + H+ + H2O -> Deoxyinosine + Ammonium in the cytosol. Deoxyadenosine deaminase (EC 3.5.4.4), no gene assigned.
- GDP + Reduced thioredoxin -> DGDP + H2O + Oxidized thioredoxin in the cytosol. Ribonucleoside-diphosphate reductase (GDP) (EC 1.17.4.1), encoded by WP_015413612.1 or WP_015415811.1.
- ATP + DGMP <-> ADP + DGDP in the cytosol. Deoxyguanylate kinase (dGMP:ATP) (EC 2.7.4.8), encoded by WP_015416518.1.
- ATP + DGDP <-> ADP + DGTP in the cytosol. Nucleoside-diphosphate kinase (ATP:dGDP) (EC 2.7.4.6), encoded by WP_015413810.1 or WP_015414011.1.
- DGTP + H2O -> DGMP + H+ + Diphosphate in the cytosol. Nucleoside triphosphate pyrophosphorylase (dgtp) (EC 3.6.1.19), encoded by WP_015413415.1 or WP_015413910.1.
- DGMP + H2O -> Deoxyguanosine + Phosphate in the cytosol. 5'-nucleotidase (dGMP) (EC 3.1.3.89), encoded by WP_015413780.1.
- DGTP + H2O -> Deoxyguanosine + Inorganic triphosphate in the cytosol. Nucleoside triphosphate tripolyhydrolase (EC 3.1.5.1), encoded by WP_015413533.1.
- Reduced thioredoxin + UDP -> DUDP + H2O + Oxidized thioredoxin in the cytosol. Ribonucleoside-diphosphate reductase (UDP) (EC 1.17.4.1), encoded by WP_015413612.1 or WP_015415811.1.
- ATP + Reduced thioredoxin -> DATP + H2O + Oxidized thioredoxin in the cytosol. Ribonucleoside triphosphate reductase  ATP (EC 1.17.4.2), encoded by WP_015416094.1.
- GTP + Reduced thioredoxin -> DGTP + H2O + Oxidized thioredoxin in the cytosol. Ribonucleoside triphosphate reductase  GTP (EC 1.17.4.2), encoded by WP_015416094.1.

Subsystem: Nucleotide Salvage Pathway